5-phospho-alpha-D-ribose 1-diphosphate biosynthesis in Leucobacter aridicollis

Class: Metabolic intermediate biosynthesis. Proteins placed by automatic annotation (unreviewed entries).

Sub-pathway: 5-phospho-alpha-D-ribose 1-diphosphate from D-ribose 5-phosphate (route I)
Step 1 of 1: ribose-phosphate diphosphokinase (EC 2.7.6.1). Genes: prs (BJ960_002260, A0A852R405)
  D-ribose 5-phosphate + ATP = 5-phospho-alpha-D-ribose 1-diphosphate + AMP + H(+) [RHEA:15609]
